A KEGG organism pathway
Organism: Streptomyces leeuwenhoekii (Prokaryotes > Bacteria > Actinomycetota > Streptomyces)
Genes are placed on KEGG's reference pathway by orthology. The organism may not use every step.

[Reactions]
- 3-Hydroxy-3-(4-methylpent-3-en-1-yl)glutaryl-CoA => 7-Methyl-3-oxo-6-octenoyl-CoA. 3-Hydroxy-3-(4-methylpent-3-en-1-yl)glutaryl-CoA <=> 7-Methyl-3-oxo-6-octenoyl-CoA + Acetate (R08090, EC 4.1.3.4). Catalysed by hydroxymethylglutaryl-CoA lyase: sle_44620.
- 7-Methyl-3-oxo-6-octenoyl-CoA => 5-Methylhex-4-enoyl-CoA. 7-Methyl-3-oxo-6-octenoyl-CoA + CoA <=> 5-Methylhex-4-enoyl-CoA + Acetyl-CoA (R08091, EC 2.3.1.16). Catalysed by acetyl-CoA acyltransferase: sle_16810, sle_61190, sle_11240.
- (2E)-5-Methylhexa-2,4-dienoyl-CoA => 3-Hydroxy-5-methylhex-4-enoyl-CoA. (2E)-5-Methylhexa-2,4-dienoyl-CoA + H2O <=> 3-Hydroxy-5-methylhex-4-enoyl-CoA (R08093, EC 4.2.1.17). Catalysed by enoyl-CoA hydratase: sle_39850, sle_61240; 3-hydroxyacyl-CoA dehydrogenase / enoyl-CoA hydratase / 3-hydroxybutyryl-CoA epimerase: sle_64300, sle_10870.
- 3-Hydroxy-5-methylhex-4-enoyl-CoA => 5-Methyl-3-oxo-4-hexenoyl-CoA. 3-Hydroxy-5-methylhex-4-enoyl-CoA + NAD+ <=> 5-Methyl-3-oxo-4-hexenoyl-CoA + NADH + H+ (R08094, EC 1.1.1.35). Catalysed by 3-hydroxyacyl-CoA dehydrogenase / enoyl-CoA hydratase / 3-hydroxybutyryl-CoA epimerase: sle_64300, sle_10870.
- 5-Methyl-3-oxo-4-hexenoyl-CoA => 3-Methylcrotonyl-CoA. 5-Methyl-3-oxo-4-hexenoyl-CoA + CoA <=> 3-Methylcrotonyl-CoA + Acetyl-CoA (R08095, EC 2.3.1.16). Catalysed by acetyl-CoA acyltransferase: sle_16810, sle_61190, sle_11240.

Name of this pathway: Geraniol degradation - Streptomyces leeuwenhoekii
KEGG pathway sle00281
Class: Metabolism > Metabolism of terpenoids and polyketides
